Gut microbiome atlas model msp_1391: Methane metabolism
Organism: unclassified Phascolarctobacterium (metagenomic species pangenome msp_1391)
5 reactions.
The model file names no subsystems; reactions are grouped by the subsystem or pathway that their identifiers have in BiGG, VMH, KEGG or MetaCyc, so a group may be only a fragment of its pathway.

1. D-Fructose-1,6-bisphosphate 1-phosphohydrolase (rxn00549), EC 3.1.3.11
   H2O + D-fructose-1,6-bisphosphate → Phosphate + H+ + D-fructose-6-phosphate  (cytosol)

2. D-Fructose-1,6-bisphosphate D-glyceraldehyde-3-phosphate-lyase (rxn00786), EC 4.1.2.13
   D-fructose-1,6-bisphosphate ⇌ Glycerone-phosphate + Glyceraldehyde3-phosphate  (cytosol)

3. Hydrogen:(acceptor) oxidoreductase (rxn06299), EC 1.12.98.1
   Coenzyme F420 + H2 → Reduced coenzyme F420  (cytosol)

4. rxn07849, EC 1.2.99.5
   H2O + Formylmethanofuran ⇌ Formate + Methanofuran  (cytosol)

5. Formate:NADP+ oxidoreductase (rxn00103), EC 1.2.1.43
   NADP + Formate → NADPH + CO2  (cytosol)